One subsystem of EMBL GEMs Caballeronia glathei DSM 50014, a genome-scale metabolic model of Caballeronia glathei DSM 50014: 5 reactions and 5 genes.
The model file names no subsystems; reactions are grouped by the subsystem or pathway that their identifiers have in BiGG, VMH, KEGG or MetaCyc, so a group may be only a fragment of its pathway.

1. 3-hydroxyacyl-CoA dehydratase (3-hydroxyisobutyryl-CoA) (mitochondria), EC 4.2.1.17
   H2O + 2-Methylprop-2-enoyl-CoA -> (S)-3-Hydroxyisobutyryl-CoA  (cytosol)

2. 2 Methylprop 2 enoyl CoA  2 Methylbut 2 enoyl CoA, EC 4.2.1.17
   H2O + Trans-2-Methylbut-2-enoyl-CoA <-> (S)-3-Hydroxy-2-methylbutyryl-CoA  (cytosol)
   Genes: WP_035935650.1 or WP_035936049.1

3. 3 hydroxyacyl CoA dehydrogenase  2 Methylacetoacetyl CoA, EC 1.1.1.35
   NAD+ + (S)-3-Hydroxy-2-methylbutyryl-CoA <-> H+ + NADH + 2-Methyl-3-acetoacetyl-CoA  (cytosol)
   Genes: WP_035941218.1

4. 2-Methylacetyl-CoA thiolase, EC 2.3.1.9
   CoA + 2-Methyl-3-acetoacetyl-CoA -> Acetyl-CoA + Propanoyl-CoA  (cytosol)
   Genes: WP_035930415.1 or WP_035941215.1

5. 2-oxoisovalerate dehydrogenase (acylating; 3-methyl-2-oxopentanoate), EC 1.2.1.25
   (S)-3-Methyl-2-oxopentanoate + CoA + NAD+ -> CO2 + NADH + 2-Methylbutanoyl-CoA  (cytosol)

Subsystem: Valine, leucine and isoleucine degradation